Coenzyme F0 biosynthesis in Natronolimnobius baerhuensis

Class: Cofactor biosynthesis. Proteins placed by automatic annotation (unreviewed entries).

Member: 7,8-didemethyl-8-hydroxy-5-deazariboflavin synthase (EC 4.3.1.32). Genes: cofG (B2G88_15955, A0A202E6L6)
  5-amino-5-(4-hydroxybenzyl)-6-(D-ribitylimino)-5,6-dihydrouracil + S-adenosyl-L-methionine = 7,8-didemethyl-8-hydroxy-5-deazariboflavin + 5'-deoxyadenosine + L-methionine + NH4(+) + H(+) [RHEA:55204]
